MapMan bin: Protein biosynthesis > translation initiation > Pre-Initiation Complex (PIC) module > eIF2 Met-tRNA binding factor activity > eIF2 Met-tRNA binding factor complex > component eIF2-alpha
Species: Lonicera japonica
Database: MapMan bin assignment (PLAZA 5.0)
Identifier: 17.4.1.2.1.1
Parent bin: Protein biosynthesis > translation initiation > Pre-Initiation Complex (PIC) module > eIF2 Met-tRNA binding factor activity > eIF2 Met-tRNA binding factor complex

Genes assigned to this bin (2):
- Lj6A678G53
- Lj6A678T55
